Glycine, serine and threonine metabolism - Burkholderia oklahomensis EO147
KEGG pathway bok00260
Organism: Burkholderia oklahomensis EO147 (Prokaryotes > Bacteria > Betaproteobacteria > Burkholderia)
Genes are placed on KEGG's reference pathway by orthology. The organism may not use every step.
Class: Metabolism > Amino acid metabolism

Serine is derived from 3-phospho-D-glycerate, an intermediate of glycolysis, and glycine is derived from serine. Threonine is an essential amino acid, which animals cannot synthesize. In bacteria and plants, threonine is derived from aspartate.

Betaine degradation, bacteria, betaine => pyruvate (module M00975, complete in this genome):
Step 1: Betaine => N,N-Dimethylglycine. Betaine + NADH + H+ + Oxygen <=> N,N-Dimethylglycine + NAD+ + Formaldehyde + H2O (R13016, EC 1.14.13.251). Catalysed by glycine betaine monooxygenase A: DM82_4658; glycine betaine monooxygenase B: DM82_4659.
Step 2: N,N-Dimethylglycine => Sarcosine. N,N-Dimethylglycine + 2 Oxidized ferredoxin + H2O <=> Sarcosine + Formaldehyde + 2 Reduced ferredoxin + 2 H+ (R13028, EC 1.5.7.3). Catalysed by N,N-dimethylglycine/sarcosine dehydrogenase: DM82_4654; N,N-dimethylglycine/sarcosine dehydrogenase ferredoxin subunit: DM82_4655; N,N-dimethylglycine/sarcosine catabolism electron transfer flavoprotein subunit alpha: DM82_4656; N,N-dimethylglycine/sarcosine catabolism electron transfer flavoprotein subunit beta: DM82_4657.
Step 3: Sarcosine => Glycine. Sarcosine + H2O + Oxygen <=> Glycine + Formaldehyde + Hydrogen peroxide (R00610, EC 1.5.3.1). Catalysed by sarcosine oxidase, subunit alpha: DM82_5560; sarcosine oxidase, subunit beta: DM82_5562; sarcosine oxidase, subunit delta: soxD (DM82_5561); sarcosine oxidase, subunit gamma: DM82_5559. Alternatively: Sarcosine + Tetrahydrofolate + Oxygen <=> Glycine + 5,10-Methylenetetrahydrofolate + Hydrogen peroxide (R12967, EC 1.5.3.24). Catalysed by sarcosine oxidase, subunit alpha: DM82_5560; sarcosine oxidase, subunit beta: DM82_5562; sarcosine oxidase, subunit delta: soxD; sarcosine oxidase, subunit gamma: DM82_5559. Alternatively: Sarcosine + 2 Oxidized ferredoxin + H2O <=> Glycine + Formaldehyde + 2 Reduced ferredoxin + 2 H+ (R13029, EC 1.5.7.3). Catalysed by N,N-dimethylglycine/sarcosine dehydrogenase: DM82_4654; N,N-dimethylglycine/sarcosine dehydrogenase ferredoxin subunit: DM82_4655; N,N-dimethylglycine/sarcosine catabolism electron transfer flavoprotein subunit alpha: DM82_4656; N,N-dimethylglycine/sarcosine catabolism electron transfer flavoprotein subunit beta: DM82_4657.
Step 4: Glycine <=> L-Serine. 5,10-Methylenetetrahydrofolate + Glycine + H2O <=> Tetrahydrofolate + L-Serine (R00945, EC 2.1.2.1). Catalysed by glycine hydroxymethyltransferase: DM82_2426, glyA2 (DM82_4651).
Step 5: L-Serine => Pyruvate. L-Serine <=> Pyruvate + Ammonia (R00220, EC 4.3.1.17, 4.3.1.19). Catalysed by L-serine dehydratase: DM82_3091, DM82_5563, DM82_5790; threonine dehydratase: psdht (DM82_1653), ilvA (DM82_5441), ilvA (DM82_61).

Threonine biosynthesis, aspartate => homoserine => threonine (module M00018, complete in this genome):
Step 1: L-Aspartate => 4-Phospho-L-aspartate. ATP + L-Aspartate <=> ADP + 4-Phospho-L-aspartate (R00480, EC 2.7.2.4). Catalysed by aspartate kinase: DM82_1841.
Step 2: 4-Phospho-L-aspartate => L-Aspartate 4-semialdehyde. L-Aspartate 4-semialdehyde + Orthophosphate + NADP+ <=> 4-Phospho-L-aspartate + NADPH + H+ (R02291, EC 1.2.1.11). Catalysed by aspartate-semialdehyde dehydrogenase: asd (DM82_5952).
Step 3: L-Aspartate 4-semialdehyde <=> L-Homoserine. L-Homoserine + NAD+ <=> L-Aspartate 4-semialdehyde + NADH + H+ (R01773, EC 1.1.1.3). Catalysed by homoserine dehydrogenase: DM82_1535. Alternatively: L-Homoserine + NADP+ <=> L-Aspartate 4-semialdehyde + NADPH + H+ (R01775, EC 1.1.1.3). Catalysed by homoserine dehydrogenase: DM82_1535.
Step 4: L-Homoserine => O-Phospho-L-homoserine. ATP + L-Homoserine <=> ADP + O-Phospho-L-homoserine (R01771, EC 2.7.1.39). Catalysed by homoserine kinase type II: thrB (DM82_6050).
Step 5: O-Phospho-L-homoserine => L-Threonine. O-Phospho-L-homoserine + H2O <=> L-Threonine + Orthophosphate (R01466, EC 4.2.3.1). Catalysed by threonine synthase: thrC (DM82_1534).

Serine biosynthesis, glycerate-3P => serine (module M00020, complete in this genome):
Step 1: 3-Phospho-D-glycerate <=> 3-Phosphonooxypyruvate. 3-Phospho-D-glycerate + NAD+ <=> 3-Phosphonooxypyruvate + NADH + H+ (R01513, EC 1.1.1.95). Catalysed by D-3-phosphoglycerate dehydrogenase / 2-oxoglutarate reductase: DM82_669, DM82_3297.
Step 2: 3-Phosphonooxypyruvate <=> O-Phospho-L-serine. O-Phospho-L-serine + 2-Oxoglutarate <=> 3-Phosphonooxypyruvate + L-Glutamate (R04173, EC 2.6.1.52). Catalysed by phosphoserine aminotransferase: serC (DM82_1807), serC (DM82_2144).
Step 3: O-Phospho-L-serine => L-Serine. O-Phospho-L-serine + H2O <=> L-Serine + Orthophosphate (R00582, EC 3.1.3.3). Catalysed by phosphoserine phosphatase: serB (DM82_1444), DM82_3896.

Betaine biosynthesis, choline => betaine (module M00555, complete in this genome):
Step 1: Choline => Betaine aldehyde. Choline + Acceptor <=> Betaine aldehyde + Reduced acceptor (R01025, EC 1.1.99.1). Catalysed by choline dehydrogenase: betA (DM82_5543).
Step 2: Betaine aldehyde => Betaine. Betaine aldehyde + NAD+ + H2O <=> Betaine + NADH + 2 H+ (R02565, EC 1.2.1.8). Catalysed by betaine-aldehyde dehydrogenase: betB (DM82_5542). Alternatively: Betaine aldehyde + NADP+ + H2O <=> Betaine + NADPH + 2 H+ (R02566, EC 1.2.1.8). Catalysed by betaine-aldehyde dehydrogenase: betB.

Glycine cleavage system (module M00621, complete in this genome):
Step 1: Glycine + Lipoylprotein <=> [Protein]-S8-aminomethyldihydrolipoyllysine + CO2 (R03425, EC 1.4.4.2). Catalysed by glycine cleavage system P protein (glycine dehydrogenase): gcvP (DM82_3089).
Step 2: [Protein]-S8-aminomethyldihydrolipoyllysine + Tetrahydrofolate <=> Dihydrolipoylprotein + 5,10-Methylenetetrahydrofolate + Ammonia (R04125, EC 2.1.2.10). Catalysed by glycine cleavage system T protein (aminomethyltransferase): gcvT (DM82_3087).
Step 3: Dihydrolipoylprotein => Lipoylprotein. Dihydrolipoylprotein + NAD+ <=> Lipoylprotein + NADH + H+ (R03815, EC 1.8.1.4). Catalysed by dihydrolipoyl dehydrogenase: lpdA (DM82_1037), lpdA (DM82_1902), lpdA (DM82_4061).
Step 4: From the substrate of step 2: Glycine + Tetrahydrofolate => Ammonia + 5,10-Methylenetetrahydrofolate. Glycine + Tetrahydrofolate + NAD+ <=> 5,10-Methylenetetrahydrofolate + Ammonia + CO2 + NADH + H+ (R01221, EC 1.4.1.27). Catalysed by glycine cleavage system P protein (glycine dehydrogenase): gcvP; dihydrolipoyl dehydrogenase: lpdA; glycine cleavage system T protein (aminomethyltransferase): gcvT; glycine cleavage system H protein: gcvH (DM82_3088).

Further reactions:
- L-Aspartate 4-semialdehyde => L-2,4-Diaminobutanoate. L-Glutamate + L-Aspartate 4-semialdehyde <=> 2-Oxoglutarate + L-2,4-Diaminobutanoate (R06977, EC 2.6.1.76). Catalysed by diaminobutyrate-2-oxoglutarate transaminase: DM82_3691.
- L-Threonine <=> Glycine. L-Threonine <=> Glycine + Acetaldehyde (R00751, EC 4.1.2.48). Catalysed by threonine aldolase: ltaA (DM82_5239), ltaE (DM82_4241).
- Glycine <=> L-2-Amino-3-oxobutanoic acid. Acetyl-CoA + Glycine <=> CoA + L-2-Amino-3-oxobutanoic acid (R00371, EC 2.3.1.29). Catalysed by glycine C-acetyltransferase: kbl (DM82_3959).
- Glycine => Guanidinoacetate. L-Arginine + Glycine <=> L-Ornithine + Guanidinoacetate (R00565, EC 2.1.4.1). Catalysed by glycine amidinotransferase: gatm (DM82_841).
- Glycine <=> L-Allothreonine. L-Allothreonine <=> Glycine + Acetaldehyde (R06171, EC 4.1.2.48). Catalysed by threonine aldolase: ltaA, ltaE.
- L-Allothreonine => L-2-Amino-3-oxobutanoic acid. L-Allothreonine + NADP+ <=> L-2-Amino-3-oxobutanoic acid + NADPH + H+ (R10851, EC 1.1.1.381). Catalysed by 3-hydroxy acid dehydrogenase / malonic semialdehyde reductase: DM82_2427.
- L-Threonine => 2-Oxobutanoate. L-Threonine <=> 2-Oxobutanoate + Ammonia (R00996, EC 4.3.1.19). Catalysed by threonine dehydratase: psdht, ilvA.
- L-Threonine => L-2-Amino-3-oxobutanoic acid. L-Threonine + NAD+ <=> L-2-Amino-3-oxobutanoic acid + NADH + H+ (R01465, EC 1.1.1.103). Catalysed by threonine 3-dehydrogenase: tdh (DM82_3958).
- D-Serine <=> Pyruvate. D-Serine <=> Pyruvate + Ammonia (R00221, EC 4.3.1.18). Catalysed by D-serine dehydratase: DM82_56, dsdA (DM82_3770).
- L-Serine => Phosphatidylserine. CDP-diacylglycerol + L-Serine <=> CMP + Phosphatidylserine (R01800, EC 2.7.8.8). Catalysed by CDP-diacylglycerol---serine O-phosphatidyltransferase: pssA (DM82_613).
- L-Serine => L-Tryptophan. L-Serine + Indoleglycerol phosphate <=> L-Tryptophan + D-Glyceraldehyde 3-phosphate + H2O (R02722, EC 4.2.1.20). Catalysed by tryptophan synthase alpha chain: trpA (DM82_5946); tryptophan synthase beta chain: trpB (DM82_5948).
- D-Glycerate <=> Hydroxypyruvate. D-Glycerate + NAD+ <=> Hydroxypyruvate + NADH + H+ (R01388, EC 1.1.1.81). Catalysed by glyoxylate/hydroxypyruvate/2-ketogluconate reductase: ghrB (DM82_1405), DM82_2079; glyoxylate/hydroxypyruvate reductase: DM82_3555, DM82_857.
- D-Glycerate <=> Hydroxypyruvate. D-Glycerate + NADP+ <=> Hydroxypyruvate + NADPH + H+ (R01392, EC 1.1.1.79, 1.1.1.81). Catalysed by glyoxylate/hydroxypyruvate/2-ketogluconate reductase: ghrB, DM82_2079; glyoxylate/hydroxypyruvate reductase: DM82_3555, DM82_857.
- D-Glycerate => 2-Phospho-D-glycerate. D-Glycerate + ATP <=> 2-Phospho-D-glycerate + ADP (R08572, EC 2.7.1.165). Catalysed by glycerate 2-kinase: DM82_1621, garK (DM82_3848).
- 2-Phospho-D-glycerate <=> 3-Phospho-D-glycerate (R01518, EC 5.4.2.11). Catalysed by 2,3-bisphosphoglycerate-dependent phosphoglycerate mutase: gpmA (DM82_3658); 2,3-bisphosphoglycerate-dependent phosphoglycerate mutase: DM82_2572.

Modules complete in this genome:
- Serine biosynthesis, glycerate-3P => serine (M00020)
- Threonine biosynthesis, aspartate => homoserine => threonine (M00018)
- Betaine biosynthesis, choline => betaine (M00555)
- Glycine cleavage system (M00621)
- Betaine degradation, bacteria, betaine => pyruvate (M00975)
